Lanosterol biosynthesis in Fusarium flagelliforme

Class: Terpene metabolism. Proteins placed by automatic annotation (unreviewed entries).

Sub-pathway: lanosterol from farnesyl diphosphate
Step 1 of 3: squalene synthase (EC 2.5.1.21). Genes: FIE12Z_380 (A0A395N5E0)
  2 (2E,6E)-farnesyl diphosphate + NADH + H(+) = squalene + 2 diphosphate + NAD(+) [RHEA:32299]
  2 (2E,6E)-farnesyl diphosphate + NADPH + H(+) = squalene + 2 diphosphate + NADP(+) [RHEA:32295]
Step 2 of 3: squalene monooxygenase (EC 1.14.14.17). Genes: FIE12Z_8414 (A0A395MHU0)
  squalene + reduced [NADPH--hemoprotein reductase] + O2 = (S)-2,3-epoxysqualene + oxidized [NADPH--hemoprotein reductase] + H2O + H(+) [RHEA:25282]
